Oxidative phosphorylation in Enhydrobacter aerosaccus

Class: Energy metabolism. Proteins placed by automatic annotation (unreviewed entries).

Member: cytochrome-c oxidase (EC 7.1.1.9). Genes: SAMN02745126_00267 (A0A1T4JP81), SAMN02745126_03472 (A0A1T4R115), SAMN02745126_03827 (A0A1T4RI62)
  4 Fe(II)-[cytochrome c] + O2 + 8 H(+)(in) = 4 Fe(III)-[cytochrome c] + 2 H2O + 4 H(+)(out) [RHEA:11436]
Other members. Genes: SAMN02745126_03469 (A0A1T4R0W5)
